AGORA2 Klebsiella pneumoniae ERR2221372: Transport, periplasmatic (part 2 of 2)
Organism: Klebsiella pneumoniae ERR2221372
445 reactions.
Reactions are grouped by the subsystem they have in other AGORA2 strains.

- Glycylproline [extracellular] ⇌ Glycylproline [periplasm]. Glycylproline diffusion extracellular to periplasm, no gene assigned.
- ATP [cytoplasm] + Glycylproline [periplasm] + H2O [cytoplasm] → ADP [cytoplasm] + Glycylproline [cytoplasm] + H+ [cytoplasm] + phosphate [cytoplasm]. Glycyl-L-proline transport via ABC system, periplasmatic, no gene assigned.
- Glycyl-L-tyrosine [extracellular] ⇌ Glycyl-L-tyrosine [periplasm]. Glycyl-L-tyrosine diffusion extracellular to periplasm, no gene assigned.
- ATP [cytoplasm] + Glycyl-L-tyrosine [periplasm] + H2O [cytoplasm] → ADP [cytoplasm] + Glycyl-L-tyrosine [cytoplasm] + H+ [cytoplasm] + phosphate [cytoplasm]. Glycyl-L-tyrosine transport via ABC system, periplasmatic, no gene assigned.
- Glycine [extracellular] ⇌ Glycine [periplasm]. Glycine diffusion extracellular to periplasm, no gene assigned.
- Glycine [periplasm] + H+ [periplasm] ⇌ Glycine [cytoplasm] + H+ [cytoplasm]. Glycine Reversible Transport via Proton Symport, periplasmatic, no gene assigned.
- Guanosine [extracellular] ⇌ Guanosine [periplasm]. Guanosine diffusion extracellular to periplasm, no gene assigned.
- Guanosine [periplasm] + H+ [periplasm] ⇌ Guanosine [cytoplasm] + H+ [cytoplasm]. Guanosine Transport in via Proton Symport Reversible, periplasmatic, no gene assigned.
- H2O [extracellular] ⇌ H2O [periplasm]. Water diffusion extracellular to periplasm, no gene assigned.
- H2O [periplasm] ⇌ H2O [cytoplasm]. H2O Transport via Diffusion, periplasmatic, no gene assigned.
- Hydrogen [cytoplasm] ⇌ Hydrogen [periplasm]. hydrogen transport, periplasmatic, no gene assigned.
- Hydrogen [extracellular] ⇌ Hydrogen [periplasm]. Hydrogen diffusion extracellular to periplasm, no gene assigned.
- Hexadecanoate (n-C16:0) [extracellular] ⇌ Hexadecanoate (n-C16:0) [periplasm]. Hexadecanoate (n-C16:0) diffusion extracellular to periplasm, no gene assigned.
- H+ [periplasm] + Hexadecanoate (n-C16:0) [periplasm] → H+ [cytoplasm] + Hexadecanoate (n-C16:0) [cytoplasm]. Hexadecanoate transport via proton symport, periplasmatic, no gene assigned.
- hexanesulfonate [extracellular] ⇌ hexanesulfonate [periplasm]. hexanesulfonate diffusion extracellular to periplasm, no gene assigned.
- ATP [cytoplasm] + H2O [cytoplasm] + hexanesulfonate [periplasm] → ADP [cytoplasm] + H+ [cytoplasm] + hexanesulfonate [cytoplasm] + phosphate [cytoplasm]. hexanesulfonate transport via ABC system, periplasmatic, no gene assigned.
- ATP [cytoplasm] + H2O [cytoplasm] + Hg2+ [cytoplasm] → ADP [cytoplasm] + H+ [cytoplasm] + Hg2+ [periplasm] + phosphate [cytoplasm]. Mercury (Hg+2) ABC transporter, periplasmatic, no gene assigned.
- Hg2+ [extracellular] ⇌ Hg2+ [periplasm]. Hg2+ diffusion extracellular to periplasm, no gene assigned.
- L-histidine [extracellular] ⇌ L-histidine [periplasm]. L-histidine diffusion extracellular to periplasm, no gene assigned.
- ATP [cytoplasm] + H2O [cytoplasm] + L-histidine [periplasm] → ADP [cytoplasm] + H+ [cytoplasm] + L-histidine [cytoplasm] + phosphate [cytoplasm]. L-histidine transport via ABC system, periplasmatic (EC 3.6.3.21), no gene assigned.
- H+ [periplasm] + L-histidine [periplasm] ⇌ H+ [cytoplasm] + L-histidine [cytoplasm]. L-histidine reversible transport via proton symport, periplasmatic, no gene assigned.
- Hypoxanthine [extracellular] ⇌ Hypoxanthine [periplasm]. Hypoxanthine diffusion extracellular to periplasm, no gene assigned.
- Hypoxanthine [periplasm] → Hypoxanthine [cytoplasm]. Hypoxanthine transport irreversible, periplasmatic, no gene assigned.
- H+ [extracellular] ⇌ H+ [periplasm]. proton diffusion extracellular to periplasm, no gene assigned.
- L-isoleucine [extracellular] ⇌ L-isoleucine [periplasm]. L-isoleucine diffusion extracellular to periplasm, no gene assigned.
- ATP [cytoplasm] + H2O [cytoplasm] + L-isoleucine [periplasm] → ADP [cytoplasm] + H+ [cytoplasm] + L-isoleucine [cytoplasm] + phosphate [cytoplasm]. L-isoleucine transport via ABC system, periplasmatic, no gene assigned.
- H+ [periplasm] + L-isoleucine [periplasm] ⇌ H+ [cytoplasm] + L-isoleucine [cytoplasm]. L-isoleucine reversible transport via proton symport, periplasmatic, no gene assigned.
- myo-inositol [extracellular] ⇌ myo-inositol [periplasm]. myo-inositol diffusion extracellular to periplasm, no gene assigned.
- H+ [periplasm] + myo-inositol [periplasm] ⇌ H+ [cytoplasm] + myo-inositol [cytoplasm]. Transport of Inositol via Proton Symport, periplasmatic, no gene assigned.
- Inosine [extracellular] ⇌ Inosine [periplasm]. Inosine diffusion extracellular to periplasm, no gene assigned.
- H+ [periplasm] + Inosine [periplasm] ⇌ H+ [cytoplasm] + Inosine [cytoplasm]. Inosine Transport in via Proton Symport, Reversible, periplasmatic, no gene assigned.
- Isethionic acid [extracellular] ⇌ Isethionic acid [periplasm]. Isethionic acid diffusion extracellular to periplasm, no gene assigned.
- ATP [cytoplasm] + H2O [cytoplasm] + Isethionic acid [periplasm] → ADP [cytoplasm] + H+ [cytoplasm] + Isethionic acid [cytoplasm] + phosphate [cytoplasm]. isethionate transport via ABC system, periplasmatic, no gene assigned.
- Kestopentaose (4 fru, 1 glc inulin-type fructo-oligosaccharide) [extracellular] ⇌ Kestopentaose (4 fru, 1 glc inulin-type fructo-oligosaccharide) [periplasm]. Kestopentaose (4 fru, 1 glc inulin-type fructo-oligosaccharide) diffusion extracellular to periplasm, no gene assigned.
- Kestotetraose (3 fru, 1 glc inulin-type fructo-oligosaccharide) [extracellular] ⇌ Kestotetraose (3 fru, 1 glc inulin-type fructo-oligosaccharide) [periplasm]. Kestotetraose (3 fru, 1 glc inulin-type fructo-oligosaccharide) diffusion extracellular to periplasm, no gene assigned.
- Kestose (2 fru, 1 glc inulin-type fructo-oligosaccharide) [extracellular] ⇌ Kestose (2 fru, 1 glc inulin-type fructo-oligosaccharide) [periplasm]. Kestose (2 fru, 1 glc inulin-type fructo-oligosaccharide) diffusion extracellular to periplasm, no gene assigned.
- potassium [extracellular] ⇌ potassium [periplasm]. potassium diffusion extracellular to periplasm, no gene assigned.
- potassium [periplasm] ⇌ potassium [cytoplasm]. potassium transport via uniport reversible (facilitated diffusion), periplasmatic, no gene assigned.
- H+ [periplasm] + potassium [cytoplasm] → H+ [cytoplasm] + potassium [periplasm]. potassium proton antiporter irreversible, periplasmatic, no gene assigned.
- D-lactate [extracellular] ⇌ D-lactate [periplasm]. D-lactate diffusion extracellular to periplasm, no gene assigned.
- H+ [periplasm] + D-lactate [periplasm] ⇌ H+ [cytoplasm] + D-lactate [cytoplasm]. D-Lactate Transport via Proton Symport, periplasmatic, no gene assigned.
- L-lactate [extracellular] ⇌ L-lactate [periplasm]. L-lactate diffusion extracellular to periplasm, no gene assigned.
- H+ [periplasm] + L-lactate [periplasm] ⇌ H+ [cytoplasm] + L-lactate [cytoplasm]. L-Lactate Reversible Transport via Proton Symport, periplasmatic, no gene assigned.
- Lactose [extracellular] ⇌ Lactose [periplasm]. Lactose diffusion extracellular to periplasm, no gene assigned.
- ATP [cytoplasm] + H2O [cytoplasm] + Lactose [periplasm] → ADP [cytoplasm] + H+ [cytoplasm] + Lactose [cytoplasm] + phosphate [cytoplasm]. lactose transport via ABC system (import), periplasmatic, no gene assigned.
- H+ [periplasm] + Lactose [periplasm] ⇌ H+ [cytoplasm] + Lactose [cytoplasm]. Lactose transport via proton symport, periplasmatic, no gene assigned.
- L-cysteate(1-) [extracellular] ⇌ L-cysteate(1-) [periplasm]. L-cysteate(1-) diffusion extracellular to periplasm, no gene assigned.
- L-cysteate(1-) [periplasm] + ATP [cytoplasm] + H2O [cytoplasm] → L-cysteate(1-) [cytoplasm] + ADP [cytoplasm] + H+ [cytoplasm] + phosphate [cytoplasm]. L-cysteate transport via ABC system, periplasmatic, no gene assigned.
- L-leucine [extracellular] ⇌ L-leucine [periplasm]. L-leucine diffusion extracellular to periplasm, no gene assigned.
- ATP [cytoplasm] + H2O [cytoplasm] + L-leucine [periplasm] → ADP [cytoplasm] + H+ [cytoplasm] + L-leucine [cytoplasm] + phosphate [cytoplasm]. L-leucine transport via ABC system, periplasmatic, no gene assigned.
- H+ [periplasm] + L-leucine [periplasm] ⇌ H+ [cytoplasm] + L-leucine [cytoplasm]. L-leucine reversible transport via proton symport, periplasmatic, no gene assigned.
- Maltohexaose [extracellular] ⇌ Maltohexaose [periplasm]. Maltohexaose diffusion extracellular to periplasm, no gene assigned.
- ATP [cytoplasm] + H2O [cytoplasm] + Maltohexaose [periplasm] → ADP [cytoplasm] + H+ [cytoplasm] + Maltohexaose [cytoplasm] + phosphate [cytoplasm]. maltohexaose transport via ABC system, periplasmatic, no gene assigned.
- maltotriose [extracellular] ⇌ maltotriose [periplasm]. maltotriose diffusion extracellular to periplasm, no gene assigned.
- ATP [cytoplasm] + H2O [cytoplasm] + maltotriose [periplasm] → ADP [cytoplasm] + H+ [cytoplasm] + maltotriose [cytoplasm] + phosphate [cytoplasm]. Maltotriose transport via ABC system, periplasmatic (EC 3.6.3), no gene assigned.
- Maltose [extracellular] ⇌ Maltose [periplasm]. Maltose diffusion extracellular to periplasm, no gene assigned.
- ATP [cytoplasm] + H2O [cytoplasm] + Maltose [periplasm] → ADP [cytoplasm] + H+ [cytoplasm] + Maltose [cytoplasm] + phosphate [cytoplasm]. maltose transport via ABC system, periplasmatic (EC 3.6.3.19), no gene assigned.
- Maltose [periplasm] + Phosphoenolpyruvate [cytoplasm] → Maltose 6-phosphate [cytoplasm] + Pyruvate [cytoplasm]. maltose transport via PEP:Pyr PTS, periplasmatic, no gene assigned.
- L-malate [extracellular] ⇌ L-malate [periplasm]. (S)-malate(2-) diffusion extracellular to periplasm, no gene assigned.
- L-malate [periplasm] + Sodium [periplasm] ⇌ L-malate [cytoplasm] + Sodium [cytoplasm]. na1[c]/malate symporter, periplasmatic, no gene assigned.
- H+ [periplasm] + L-malate [periplasm] ⇌ H+ [cytoplasm] + L-malate [cytoplasm]. L-malate reversible transport via proton symport, periplasmatic, no gene assigned.
- 2 H+ [periplasm] + L-malate [periplasm] → 2 H+ [cytoplasm] + L-malate [cytoplasm]. Malate transport via proton symport (2 H), periplasmatic, no gene assigned.
- D-Mannose 6-phosphate [extracellular] ⇌ D-Mannose 6-phosphate [periplasm]. D-Mannose 6-phosphate diffusion extracellular to periplasm, no gene assigned.
- D-Mannose 6-phosphate [periplasm] + 2 phosphate [cytoplasm] → D-Mannose 6-phosphate [cytoplasm] + 2 phosphate [periplasm]. Mannose-6-phosphate transport via phosphate antiport, periplasmatic, no gene assigned.
- mannotriose (beta-1,4) [extracellular] ⇌ mannotriose (beta-1,4) [periplasm]. mannotriose (beta-1,4) diffusion extracellular to periplasm, no gene assigned.
- ATP [cytoplasm] + H2O [cytoplasm] + mannotriose (beta-1,4) [periplasm] → ADP [cytoplasm] + H+ [cytoplasm] + mannotriose (beta-1,4) [cytoplasm] + phosphate [cytoplasm]. mannotriose transport via ABC transporter, periplasmatic, no gene assigned.
- D-Mannose [extracellular] ⇌ D-Mannose [periplasm]. D-Mannose diffusion extracellular to periplasm, no gene assigned.
- ATP [cytoplasm] + H2O [cytoplasm] + D-Mannose [periplasm] → ADP [cytoplasm] + H+ [cytoplasm] + D-Mannose [cytoplasm] + phosphate [cytoplasm]. mannose transport via ABC transporter, periplasmatic, no gene assigned.
- D-Mannose [periplasm] + Phosphoenolpyruvate [cytoplasm] → D-Mannose 6-phosphate [cytoplasm] + Pyruvate [cytoplasm]. D-mannose transport via PEP:Pyr PTS, periplasmatic, no gene assigned.
- Melibiose [extracellular] ⇌ Melibiose [periplasm]. Melibiose diffusion extracellular to periplasm, no gene assigned.
- ATP [cytoplasm] + H2O [cytoplasm] + Melibiose [periplasm] → ADP [cytoplasm] + H+ [cytoplasm] + Melibiose [cytoplasm] + phosphate [cytoplasm]. melibiose transport via ABC system (import), periplasmatic, no gene assigned.
- H+ [periplasm] + Melibiose [periplasm] ⇌ H+ [cytoplasm] + Melibiose [cytoplasm]. Melibiose transport in via symport, reversible, periplasmatic, no gene assigned.
- methanol [extracellular] ⇌ methanol [periplasm]. methanol diffusion extracellular to periplasm, no gene assigned.
- methanol [periplasm] ⇌ methanol [cytoplasm]. Methanol Diffusion, periplasmatic, no gene assigned.
- L-methionyl-L-alanine [extracellular] ⇌ L-methionyl-L-alanine [periplasm]. L-methionyl-L-alanine diffusion extracellular to periplasm, no gene assigned.
- ATP [cytoplasm] + H2O [cytoplasm] + L-methionyl-L-alanine [periplasm] → ADP [cytoplasm] + H+ [cytoplasm] + L-methionyl-L-alanine [cytoplasm] + phosphate [cytoplasm]. L-methionyl-L-alanine transport via ABC system, periplasmatic, no gene assigned.
- L-methionine-R-sulfoxide [extracellular] ⇌ L-methionine-R-sulfoxide [periplasm]. L-methionine-R-sulfoxide diffusion extracellular to periplasm, no gene assigned.
- ATP [cytoplasm] + H2O [cytoplasm] + L-methionine-R-sulfoxide [periplasm] → ADP [cytoplasm] + H+ [cytoplasm] + L-methionine-R-sulfoxide [cytoplasm] + phosphate [cytoplasm]. L-methionine R-oxide transport via ABC system, periplasmatic, no gene assigned.
- L-Methionine Sulfoxide [extracellular] ⇌ L-Methionine Sulfoxide [periplasm]. L-Methionine Sulfoxide diffusion extracellular to periplasm, no gene assigned.
- ATP [cytoplasm] + H2O [cytoplasm] + L-Methionine Sulfoxide [periplasm] → ADP [cytoplasm] + H+ [cytoplasm] + L-Methionine Sulfoxide [cytoplasm] + phosphate [cytoplasm]. L-methionine S-oxide transport via ABC system, periplasmatic, no gene assigned.
- D-Methionine [extracellular] ⇌ D-Methionine [periplasm]. D-Methionine diffusion extracellular to periplasm, no gene assigned.
- ATP [cytoplasm] + H2O [cytoplasm] + D-Methionine [periplasm] → ADP [cytoplasm] + H+ [cytoplasm] + D-Methionine [cytoplasm] + phosphate [cytoplasm]. D-methionine transport via ABC system, periplasmatic, no gene assigned.
- L-methionine [extracellular] ⇌ L-methionine [periplasm]. L-methionine diffusion extracellular to periplasm, no gene assigned.
- ATP [cytoplasm] + H2O [cytoplasm] + L-methionine [periplasm] → ADP [cytoplasm] + H+ [cytoplasm] + L-methionine [cytoplasm] + phosphate [cytoplasm]. L-methionine transport via ABC system, periplasmatic, no gene assigned.
- magnesium [extracellular] ⇌ magnesium [periplasm]. magnesium diffusion extracellular to periplasm, no gene assigned.
- ATP [cytoplasm] + H2O [cytoplasm] + magnesium [periplasm] → ADP [cytoplasm] + H+ [cytoplasm] + magnesium [cytoplasm] + phosphate [cytoplasm]. magnesium transport via ABC system, periplasmatic, no gene assigned.
- magnesium [cytoplasm] ⇌ magnesium [periplasm]. magnesium transport in/out via permease (no H+), periplasmatic, no gene assigned.
- methylammonium [cytoplasm] ⇌ methylammonium [periplasm]. Facilitated Diffusion via Aquaporin into Extracellular Space, periplasmatic, no gene assigned.
- methylammonium [extracellular] ⇌ methylammonium [periplasm]. methylammonium diffusion extracellular to periplasm, no gene assigned.
- Mn2+ [extracellular] ⇌ Mn2+ [periplasm]. Mn2+ diffusion extracellular to periplasm, no gene assigned.
- ATP [cytoplasm] + H2O [cytoplasm] + Mn2+ [periplasm] → ADP [cytoplasm] + H+ [cytoplasm] + Mn2+ [cytoplasm] + phosphate [cytoplasm]. manganese transport via ABC system, periplasmatic, no gene assigned.
- H+ [periplasm] + Mn2+ [periplasm] → H+ [cytoplasm] + Mn2+ [cytoplasm]. manganese transport in via proton symport, periplasmatic, no gene assigned.
- D-Mannitol [extracellular] ⇌ D-Mannitol [periplasm]. D-Mannitol diffusion extracellular to periplasm, no gene assigned.
- D-Mannitol [periplasm] + Phosphoenolpyruvate [cytoplasm] → D-Mannitol 1-phosphate [cytoplasm] + Pyruvate [cytoplasm]. mannitol transport via PEP:Pyr PTS, periplasmatic, no gene assigned.
- 3-(n-Morpholino)Propanesulfonic Acid [extracellular] ⇌ 3-(n-Morpholino)Propanesulfonic Acid [periplasm]. 3-(n-Morpholino)Propanesulfonic Acid diffusion extracellular to periplasm, no gene assigned.
- ATP [cytoplasm] + H2O [cytoplasm] + 3-(n-Morpholino)Propanesulfonic Acid [periplasm] → ADP [cytoplasm] + H+ [cytoplasm] + 3-(n-Morpholino)Propanesulfonic Acid [cytoplasm] + phosphate [cytoplasm]. MOPS transport via ABC system, periplasmatic, no gene assigned.
- Menaquinone 8 [extracellular] ⇌ Menaquinone 8 [periplasm]. Menaquinone 8 diffusion extracellular to periplasm, no gene assigned.
- methanesulfonate [extracellular] ⇌ methanesulfonate [periplasm]. methanesulfonate diffusion extracellular to periplasm, no gene assigned.
- ATP [cytoplasm] + H2O [cytoplasm] + methanesulfonate [periplasm] → ADP [cytoplasm] + H+ [cytoplasm] + methanesulfonate [cytoplasm] + phosphate [cytoplasm]. methanesulfonate transport via ABC system (periplasm), periplasmatic, no gene assigned.
- Sodium [extracellular] ⇌ Sodium [periplasm]. Sodium diffusion extracellular to periplasm, no gene assigned.
- H+ [cytoplasm] + Nicotinate [cytoplasm] ⇌ H+ [periplasm] + Nicotinate [periplasm]. Nicotinic acid transport by proton symport reversible, periplasmatic, no gene assigned.
- Nicotinate [extracellular] ⇌ Nicotinate [periplasm]. Nicotinate diffusion extracellular to periplasm, no gene assigned.
- H+ [periplasm] + Sodium [cytoplasm] → H+ [cytoplasm] + Sodium [periplasm]. sodium transport out via proton antiport, periplasmatic, no gene assigned.
- H+ [cytoplasm] + Nicotinamide [cytoplasm] ⇌ H+ [periplasm] + Nicotinamide [periplasm]. Nicotinamide transport by proton symport reversible, periplasmatic, no gene assigned.
- Nicotinamide [extracellular] ⇌ Nicotinamide [periplasm]. Nicotinamide diffusion extracellular to periplasm, no gene assigned.
- Ammonium [periplasm] ⇌ Ammonium [cytoplasm]. Transport of Ammonium ion, periplasmatic, no gene assigned.
- Ammonium [extracellular] ⇌ Ammonium [periplasm]. Ammonium diffusion extracellular to periplasm, no gene assigned.
- nickel [extracellular] ⇌ nickel [periplasm]. nickel diffusion extracellular to periplasm, no gene assigned.
- ATP [cytoplasm] + H2O [cytoplasm] + nickel [periplasm] → ADP [cytoplasm] + H+ [cytoplasm] + nickel [cytoplasm] + phosphate [cytoplasm]. nickel transport via ABC system, periplasmatic, no gene assigned.
- NMN [extracellular] ⇌ NMN [periplasm]. NMN diffusion extracellular to periplasm, no gene assigned.
- NMN [periplasm] → NMN [cytoplasm]. NMN permease, periplasmatic, no gene assigned.
- Nitrite [extracellular] ⇌ Nitrite [periplasm]. Nitrite diffusion extracellular to periplasm, no gene assigned.
- H+ [periplasm] + Nitrite [periplasm] ⇌ H+ [cytoplasm] + Nitrite [cytoplasm]. nitrite transport in via proton symport, reversible, periplasmatic, no gene assigned.
- Nitrate [extracellular] ⇌ Nitrate [periplasm]. Nitrate diffusion extracellular to periplasm, no gene assigned.
- ATP [cytoplasm] + H2O [cytoplasm] + Nitrate [periplasm] → ADP [cytoplasm] + H+ [cytoplasm] + Nitrate [cytoplasm] + phosphate [cytoplasm]. nitrate transport via ABC system, periplasmatic (EC 3.6.3.26), no gene assigned.
- H+ [periplasm] + Nitrate [periplasm] → H+ [cytoplasm] + Nitrate [cytoplasm]. nitrate transport in via proton symport, periplasmatic, no gene assigned.
- O2 [periplasm] → O2 [cytoplasm]. O2 transport in via diffusion, periplasmatic, no gene assigned.
- O2 [extracellular] ⇌ O2 [periplasm]. O2 diffusion extracellular to periplasm, no gene assigned.
- octadecanoate (n-C18:0) [extracellular] ⇌ octadecanoate (n-C18:0) [periplasm]. octadecanoate (n-C18:0) diffusion extracellular to periplasm, no gene assigned.
- H+ [periplasm] + octadecanoate (n-C18:0) [periplasm] → H+ [cytoplasm] + octadecanoate (n-C18:0) [cytoplasm]. Octadecanoate transport via proton symport, periplasmatic, no gene assigned.
- oxalate(2-) [cytoplasm] → oxalate(2-) [periplasm]. Oxalate secretion by diffusion, periplasmatic, no gene assigned.
- oxalate(2-) [extracellular] ⇌ oxalate(2-) [periplasm]. oxalate(2-) diffusion extracellular to periplasm, no gene assigned.
- Lead [extracellular] ⇌ Lead [periplasm]. Lead diffusion extracellular to periplasm, no gene assigned.
- ATP [cytoplasm] + H2O [cytoplasm] + Lead [cytoplasm] → ADP [cytoplasm] + H+ [cytoplasm] + Lead [periplasm] + phosphate [cytoplasm]. Lead (Pb+2) ABC transporter, periplasmatic, no gene assigned.
- Protoheme [extracellular] ⇌ Protoheme [periplasm]. Protoheme diffusion extracellular to periplasm, no gene assigned.
- ATP [cytoplasm] + H2O [cytoplasm] + Protoheme [periplasm] → ADP [cytoplasm] + H+ [cytoplasm] + Protoheme [cytoplasm] + phosphate [cytoplasm]. Heme transport via ABC system, periplasmatic, no gene assigned.
- L-phenylalanine [extracellular] ⇌ L-phenylalanine [periplasm]. L-phenylalanine diffusion extracellular to periplasm, no gene assigned.
- H+ [periplasm] + L-phenylalanine [periplasm] ⇌ H+ [cytoplasm] + L-phenylalanine [cytoplasm]. L-phenylalanine reversible transport via proton symport, periplasmatic, no gene assigned.
- ATP [cytoplasm] + H2O [cytoplasm] + phosphate [periplasm] → ADP [cytoplasm] + H+ [cytoplasm] + 2 phosphate [cytoplasm]. phosphate transport via ABC system, periplasmatic, no gene assigned.
- H+ [periplasm] + phosphate [periplasm] → H+ [cytoplasm] + phosphate [cytoplasm]. PIt6b irreversible, periplasmatic, no gene assigned.
- 3 Sodium [periplasm] + phosphate [periplasm] → 3 Sodium [cytoplasm] + phosphate [cytoplasm]. PIt7ir, periplasmatic, no gene assigned.
- phosphate [extracellular] ⇌ phosphate [periplasm]. hydrogenphosphate diffusion extracellular to periplasm, no gene assigned.
- (R)-Pantothenate [extracellular] ⇌ (R)-Pantothenate [periplasm]. (R)-Pantothenate diffusion extracellular to periplasm, no gene assigned.
- Sodium [periplasm] + (R)-Pantothenate [periplasm] → Sodium [cytoplasm] + (R)-Pantothenate [cytoplasm]. Pantothenate sodium symporter, periplasmatic, no gene assigned.
- H+ [cytoplasm] + Diphosphate [cytoplasm] → H+ [periplasm] + Diphosphate [periplasm]. Diphosphate export via proton symport, periplasmatic, no gene assigned.
- Diphosphate [extracellular] ⇌ Diphosphate [periplasm]. Diphosphate diffusion extracellular to periplasm, no gene assigned.
- Phenylpropanoate [extracellular] ⇌ Phenylpropanoate [periplasm]. Phenylpropanoate diffusion extracellular to periplasm, no gene assigned.
- H+ [periplasm] + Phenylpropanoate [periplasm] ⇌ H+ [cytoplasm] + Phenylpropanoate [cytoplasm]. 3-phenylpropionate transport via proton symport, reversible, periplasmatic, no gene assigned.
- L-proline [extracellular] ⇌ L-proline [periplasm]. L-proline diffusion extracellular to periplasm, no gene assigned.
- L-proline [periplasm] ⇌ L-proline [cytoplasm]. Transport of Proline via Pat4, periplasmatic, no gene assigned.
- ATP [cytoplasm] + H2O [cytoplasm] + L-proline [periplasm] → ADP [cytoplasm] + H+ [cytoplasm] + phosphate [cytoplasm] + L-proline [cytoplasm]. L-proline transport via ABC system, periplasmatic, no gene assigned.
- H+ [periplasm] + L-proline [periplasm] → H+ [cytoplasm] + L-proline [cytoplasm]. L proline transport in via proton symport, periplasmatic, no gene assigned.
- Sodium [periplasm] + L-proline [periplasm] → Sodium [cytoplasm] + L-proline [cytoplasm]. Na+/Proline-L Symporter, periplasmatic, no gene assigned.
- Putrescine [extracellular] ⇌ Putrescine [periplasm]. Putrescine diffusion extracellular to periplasm, no gene assigned.
- ATP [cytoplasm] + H2O [cytoplasm] + Putrescine [periplasm] → ADP [cytoplasm] + H+ [cytoplasm] + phosphate [cytoplasm] + Putrescine [cytoplasm]. Putrescine-ABC transport, periplasmatic (EC 3.6.3.31), no gene assigned.
- Ubiquinone-8 [extracellular] ⇌ Ubiquinone-8 [periplasm]. Ubiquinone-8 diffusion extracellular to periplasm, no gene assigned.
- Raffinose [extracellular] ⇌ Raffinose [periplasm]. Raffinose diffusion extracellular to periplasm, no gene assigned.
- ATP [cytoplasm] + H2O [cytoplasm] + Raffinose [periplasm] → ADP [cytoplasm] + H+ [cytoplasm] + phosphate [cytoplasm] + Raffinose [cytoplasm]. raffinose transport via ABC system (import), periplasmatic, no gene assigned.
- Riboflavin [extracellular] ⇌ Riboflavin [periplasm]. Riboflavin diffusion extracellular to periplasm, no gene assigned.
- H+ [periplasm] + Riboflavin [periplasm] ⇌ H+ [cytoplasm] + Riboflavin [cytoplasm]. riboflavin transport in via proton symport reversible, periplasmatic, no gene assigned.
- D-ribose [extracellular] ⇌ D-ribose [periplasm]. D-ribose diffusion extracellular to periplasm, no gene assigned.
- ATP [cytoplasm] + H2O [cytoplasm] + D-ribose [periplasm] → ADP [cytoplasm] + H+ [cytoplasm] + phosphate [cytoplasm] + D-ribose [cytoplasm]. D-ribose transport via ABC system, periplasmatic (EC 3.6.3.17), no gene assigned.
- ATP [cytoplasm] + H2O [cytoplasm] + D-ribose [cytoplasm] → ADP [cytoplasm] + H+ [cytoplasm] + phosphate [cytoplasm] + D-ribose [periplasm]. D-ribose transport out via ABC system, periplasmatic, no gene assigned.
- L-Rhamnose [extracellular] ⇌ L-Rhamnose [periplasm]. L-Rhamnose diffusion extracellular to periplasm, no gene assigned.
- H+ [periplasm] + L-Rhamnose [periplasm] ⇌ H+ [cytoplasm] + L-Rhamnose [cytoplasm]. L-rhamnose transport via proton symport, periplasmatic, no gene assigned.
- Salicin [extracellular] ⇌ Salicin [periplasm]. Salicin diffusion extracellular to periplasm, no gene assigned.
- Phosphoenolpyruvate [cytoplasm] + Salicin [periplasm] → Pyruvate [cytoplasm] + Salicin 6-phosphate [cytoplasm]. salicin transport via PEP:Pyr PTS, periplasmatic, no gene assigned.
- D-glucitol [extracellular] ⇌ D-glucitol [periplasm]. D-glucitol diffusion extracellular to periplasm, no gene assigned.
- Phosphoenolpyruvate [cytoplasm] + D-glucitol [periplasm] → Pyruvate [cytoplasm] + D-Sorbitol 6-phosphate [cytoplasm]. D sorbitol transport via PEPPyr PTS, periplasmatic, no gene assigned.
- D-serine [extracellular] ⇌ D-serine [periplasm]. D-serine diffusion extracellular to periplasm, no gene assigned.
- H+ [periplasm] + D-serine [periplasm] ⇌ H+ [cytoplasm] + D-serine [cytoplasm]. d_Serine transport via proton symport, periplasmatic, no gene assigned.
- L-serine [extracellular] ⇌ L-serine [periplasm]. L-serine diffusion extracellular to periplasm, no gene assigned.
- H+ [periplasm] + L-serine [periplasm] ⇌ H+ [cytoplasm] + L-serine [cytoplasm]. L-serine reversible transport via proton symport, periplasmatic, no gene assigned.
- Siroheme [extracellular] ⇌ Siroheme [periplasm]. Siroheme diffusion extracellular to periplasm, no gene assigned.
- ATP [cytoplasm] + H2O [cytoplasm] + Siroheme [periplasm] → ADP [cytoplasm] + H+ [cytoplasm] + phosphate [cytoplasm] + Siroheme [cytoplasm]. Siroheme transport via ABC system, periplasmatic, no gene assigned.
- sulfate [extracellular] ⇌ sulfate [periplasm]. sulfate diffusion extracellular to periplasm, no gene assigned.
- H+ [periplasm] + sulfate [periplasm] ⇌ H+ [cytoplasm] + sulfate [cytoplasm]. sulfate transport in via proton symport, periplasmatic, no gene assigned.
- ATP [cytoplasm] + H2O [cytoplasm] + sulfate [periplasm] → ADP [cytoplasm] + H+ [cytoplasm] + phosphate [cytoplasm] + sulfate [cytoplasm]. sulfate transport via ABC system, periplasmatic (EC 3.6.3.25), no gene assigned.
- Spermidine [extracellular] ⇌ Spermidine [periplasm]. Spermidine diffusion extracellular to periplasm, no gene assigned.
- ATP [cytoplasm] + H2O [cytoplasm] + Spermidine [periplasm] → ADP [cytoplasm] + H+ [cytoplasm] + phosphate [cytoplasm] + Spermidine [cytoplasm]. spermidine transport via ABC system, periplasmatic (EC 3.6.3.31), no gene assigned.
- L-Sorbose [extracellular] ⇌ L-Sorbose [periplasm]. L-Sorbose diffusion extracellular to periplasm, no gene assigned.
- ATP [cytoplasm] + H2O [cytoplasm] + L-Sorbose [periplasm] → ADP [cytoplasm] + H+ [cytoplasm] + phosphate [cytoplasm] + L-Sorbose [cytoplasm]. L-sorbose transport via ABC system, periplasmatic, no gene assigned.
- Stachyose [extracellular] ⇌ Stachyose [periplasm]. Stachyose diffusion extracellular to periplasm, no gene assigned.
- ATP [cytoplasm] + H2O [cytoplasm] + Stachyose [periplasm] → ADP [cytoplasm] + H+ [cytoplasm] + phosphate [cytoplasm] + Stachyose [cytoplasm]. stachyose transport via ABC system (import), periplasmatic, no gene assigned.
- Succinate [extracellular] ⇌ Succinate [periplasm]. Succinate diffusion extracellular to periplasm, no gene assigned.
- 2 H+ [periplasm] + Succinate [periplasm] → 2 H+ [cytoplasm] + Succinate [cytoplasm]. succinate transport via proton symport (2 H), periplasmatic, no gene assigned.
- Succinate [cytoplasm] ⇌ Succinate [periplasm]. Succinate transport via diffusion, periplasmatic, no gene assigned.
- 3 H+ [periplasm] + Succinate [periplasm] → 3 H+ [cytoplasm] + Succinate [cytoplasm]. Succintate transport via proton symport (3 H), periplasmatic, no gene assigned.
- Sucrose [extracellular] ⇌ Sucrose [periplasm]. Sucrose diffusion extracellular to periplasm, no gene assigned.
- Phosphoenolpyruvate [cytoplasm] + Sucrose [periplasm] → Pyruvate [cytoplasm] + Sucrose 6-phosphate [cytoplasm]. sucrose transport via PEP:Pyr PTS, periplasmatic, no gene assigned.
- sulfoacetate [extracellular] ⇌ sulfoacetate [periplasm]. sulfoacetate diffusion extracellular to periplasm, no gene assigned.
- ATP [cytoplasm] + H2O [cytoplasm] + sulfoacetate [periplasm] → ADP [cytoplasm] + H+ [cytoplasm] + phosphate [cytoplasm] + sulfoacetate [cytoplasm]. sulfoacetate transport via ABC system, periplasmatic, no gene assigned.
- Taurine [extracellular] ⇌ Taurine [periplasm]. Taurine diffusion extracellular to periplasm, no gene assigned.
- ATP [cytoplasm] + H2O [cytoplasm] + Taurine [periplasm] → ADP [cytoplasm] + H+ [cytoplasm] + phosphate [cytoplasm] + Taurine [cytoplasm]. taurine transport via ABC system, periplasmatic (EC 3.6.3.36), no gene assigned.
- Thiamin [extracellular] ⇌ Thiamin [periplasm]. Thiamin diffusion extracellular to periplasm, no gene assigned.
- ATP [cytoplasm] + H2O [cytoplasm] + Thiamin [periplasm] → ADP [cytoplasm] + H+ [cytoplasm] + phosphate [cytoplasm] + Thiamin [cytoplasm]. thiamine transport via ABC system, periplasmatic, no gene assigned.
- H+ [cytoplasm] + Thiamin [periplasm] ⇌ H+ [periplasm] + Thiamin [cytoplasm]. Thiamine Transport in via Proton Antiport, periplasmatic, no gene assigned.
- L-threonine [extracellular] ⇌ L-threonine [periplasm]. L-threonine diffusion extracellular to periplasm, no gene assigned.
- H+ [periplasm] + L-threonine [periplasm] ⇌ H+ [cytoplasm] + L-threonine [cytoplasm]. L-threonine reversible transport via proton symport, periplasmatic, no gene assigned.
- Thymidine [extracellular] ⇌ Thymidine [periplasm]. Thymidine diffusion extracellular to periplasm, no gene assigned.
- H+ [periplasm] + Thymidine [periplasm] ⇌ H+ [cytoplasm] + Thymidine [cytoplasm]. Thymidine Transport in via Proton Symport Reversible, periplasmatic, no gene assigned.
- Trimethylamine N-oxide [extracellular] ⇌ Trimethylamine N-oxide [periplasm]. Trimethylamine N-oxide diffusion extracellular to periplasm, no gene assigned.
- trimethylamine [extracellular] ⇌ trimethylamine [periplasm]. trimethylamine diffusion extracellular to periplasm, no gene assigned.
- H+ [periplasm] + trimethylamine [periplasm] ⇌ H+ [cytoplasm] + trimethylamine [cytoplasm]. Trimethylamine transport via proton symport, reversible, periplasmatic, no gene assigned.
- Trehalose [extracellular] ⇌ Trehalose [periplasm]. Trehalose diffusion extracellular to periplasm, no gene assigned.
- Phosphoenolpyruvate [cytoplasm] + Trehalose [periplasm] → Pyruvate [cytoplasm] + alpha,alpha-Trehalose 6-phosphate [cytoplasm]. trehalose transport via PEP:Pyr PTS, periplasmatic (EC 2.7.1.69), no gene assigned.
- L-tryptophan [extracellular] ⇌ L-tryptophan [periplasm]. L-tryptophan diffusion extracellular to periplasm, no gene assigned.
- H+ [periplasm] + L-tryptophan [periplasm] ⇌ H+ [cytoplasm] + L-tryptophan [cytoplasm]. L-tryptophan reversible transport via proton symport, periplasmatic, no gene assigned.
- thiosulfate(2-) [extracellular] ⇌ thiosulfate(2-) [periplasm]. thiosulfate(2-) diffusion extracellular to periplasm, no gene assigned.
- ATP [cytoplasm] + H2O [cytoplasm] + thiosulfate(2-) [periplasm] → ADP [cytoplasm] + H+ [cytoplasm] + phosphate [cytoplasm] + thiosulfate(2-) [cytoplasm]. thiosulfate transport via ABC system, periplasmatic (EC 3.6.3.25), no gene assigned.
- tetradecanoate (n-C14:0) [extracellular] ⇌ tetradecanoate (n-C14:0) [periplasm]. tetradecanoate (n-C14:0) diffusion extracellular to periplasm, no gene assigned.
- H+ [periplasm] + tetradecanoate (n-C14:0) [periplasm] → H+ [cytoplasm] + tetradecanoate (n-C14:0) [cytoplasm]. Tetradecanoate transport via proton symport, periplasmatic, no gene assigned.
- Tyramine [extracellular] ⇌ Tyramine [periplasm]. tyraminium diffusion extracellular to periplasm, no gene assigned.
- H+ [periplasm] + Tyramine [periplasm] ⇌ H+ [cytoplasm] + Tyramine [cytoplasm]. Tyramine transport in via proton symport reversible, periplasmatic, no gene assigned.
- L-tyrosine [extracellular] ⇌ L-tyrosine [periplasm]. L-tyrosine diffusion extracellular to periplasm, no gene assigned.
- H+ [periplasm] + L-tyrosine [periplasm] ⇌ H+ [cytoplasm] + L-tyrosine [cytoplasm]. L-tyrosine reversible transport via proton symport, periplasmatic, no gene assigned.
- uracil [extracellular] ⇌ uracil [periplasm]. uracil diffusion extracellular to periplasm, no gene assigned.
- H+ [periplasm] + uracil [periplasm] → H+ [cytoplasm] + uracil [cytoplasm]. uracil transport in via proton symport, periplasmatic, no gene assigned.
- Urea [extracellular] ⇌ Urea [periplasm]. Urea diffusion extracellular to periplasm, no gene assigned.
- Urea [periplasm] ⇌ Urea [cytoplasm]. Urea Transport via Facilitate Diffusion, periplasmatic, no gene assigned.
- Uridine [extracellular] ⇌ Uridine [periplasm]. Uridine diffusion extracellular to periplasm, no gene assigned.
- H+ [periplasm] + Uridine [periplasm] ⇌ H+ [cytoplasm] + Uridine [cytoplasm]. Uridine Transport in via Proton Symport Reversible, periplasmatic, no gene assigned.
- L-valine [extracellular] ⇌ L-valine [periplasm]. L-valine diffusion extracellular to periplasm, no gene assigned.
- ATP [cytoplasm] + H2O [cytoplasm] + L-valine [periplasm] → ADP [cytoplasm] + H+ [cytoplasm] + phosphate [cytoplasm] + L-valine [cytoplasm]. L-valine transport via ABC system, periplasmatic, no gene assigned.
- H+ [periplasm] + L-valine [periplasm] ⇌ H+ [cytoplasm] + L-valine [cytoplasm]. L-valine reversible transport via proton symport, periplasmatic, no gene assigned.
- Xanthine [extracellular] ⇌ Xanthine [periplasm]. Xanthine diffusion extracellular to periplasm, no gene assigned.
- H+ [periplasm] + Xanthine [periplasm] → H+ [cytoplasm] + Xanthine [cytoplasm]. xanthine transport in via proton symport, periplasmatic, no gene assigned.
- Xylooligosaccharide, xylotetraose [extracellular] ⇌ Xylooligosaccharide, xylotetraose [periplasm]. Xylooligosaccharide, xylotetraose diffusion extracellular to periplasm, no gene assigned.
- ATP [cytoplasm] + H2O [cytoplasm] + Xylooligosaccharide, xylotetraose [periplasm] → ADP [cytoplasm] + H+ [cytoplasm] + phosphate [cytoplasm] + Xylooligosaccharide, xylotetraose [cytoplasm]. Xylotetraose transport via ABC system, periplasmatic, no gene assigned.
- aldehydo-D-xylose [extracellular] ⇌ aldehydo-D-xylose [periplasm]. aldehydo-D-xylose diffusion extracellular to periplasm, no gene assigned.
- ATP [cytoplasm] + H2O [cytoplasm] + aldehydo-D-xylose [periplasm] → ADP [cytoplasm] + H+ [cytoplasm] + phosphate [cytoplasm] + aldehydo-D-xylose [cytoplasm]. D-xylose transport via ABC system, periplasmatic, no gene assigned.
- aldehydo-D-xylose [periplasm] ⇌ aldehydo-D-xylose [cytoplasm]. D-Xylose Reversible Transport, periplasmatic, no gene assigned.
- Zinc [extracellular] ⇌ Zinc [periplasm]. Zinc diffusion extracellular to periplasm, no gene assigned.
- ATP [cytoplasm] + H2O [cytoplasm] + Zinc [periplasm] → ADP [cytoplasm] + H+ [cytoplasm] + phosphate [cytoplasm] + Zinc [cytoplasm]. zinc transport via ABC system, periplasmatic (EC 3.6.3.5), no gene assigned.